A KEGG organism pathway
Organism: Solobacterium moorei (Prokaryotes > Bacteria > other Bacillota > Solobacterium)
Projected from a reference pathway through KEGG orthologs, so not all of it need apply to this organism.

Reaction sequence 1 (genes listed for only part of it)
Step 1: 5-Phospho-alpha-D-ribose 1-diphosphate + L-Glutamine => 5-Phosphoribosylamine. 5-Phosphoribosylamine + Diphosphate + L-Glutamate <=> L-Glutamine + 5-Phospho-alpha-D-ribose 1-diphosphate + H2O (R01072, EC 2.4.2.14). Catalysed by amidophosphoribosyltransferase: purF (RGT18_25360).
Step 2: 5-Phosphoribosylamine => 5'-Phosphoribosylglycinamide. ATP + 5-Phosphoribosylamine + Glycine <=> ADP + Orthophosphate + 5'-Phosphoribosylglycinamide (R04144, EC 6.3.4.13). Catalysed by phosphoribosylamine---glycine ligase: purD (RGT18_25410).
Step 3: 5'-Phosphoribosylglycinamide => 5'-Phosphoribosyl-N-formylglycinamide. 10-Formyltetrahydrofolate + 5'-Phosphoribosylglycinamide <=> Tetrahydrofolate + 5'-Phosphoribosyl-N-formylglycinamide (R04325, EC 2.1.2.2). Catalysed by phosphoribosylglycinamide formyltransferase 1: purN (RGT18_25380).
Step 4: 5'-Phosphoribosyl-N-formylglycinamide => 2-(Formamido)-N1-(5'-phosphoribosyl)acetamidine. ATP + 5'-Phosphoribosyl-N-formylglycinamide + L-Glutamine + H2O <=> ADP + Orthophosphate + 2-(Formamido)-N1-(5'-phosphoribosyl)acetamidine + L-Glutamate (R04463, EC 6.3.5.3). Catalysed by phosphoribosylformylglycinamidine synthase: RGT18_25420.
Step 5: 2-(Formamido)-N1-(5'-phosphoribosyl)acetamidine => Aminoimidazole ribotide. ATP + 2-(Formamido)-N1-(5'-phosphoribosyl)acetamidine <=> ADP + Orthophosphate + Aminoimidazole ribotide (R04208, EC 6.3.3.1). Catalysed by phosphoribosylformylglycinamidine cyclo-ligase: purM (RGT18_25370).
Step 6: Aminoimidazole ribotide => 5-Carboxyamino-1-(5-phospho-D-ribosyl)imidazole. Reaction R07404. No gene is listed for this step.
Step 7: 5-Carboxyamino-1-(5-phospho-D-ribosyl)imidazole <=> 1-(5-Phospho-D-ribosyl)-5-amino-4-imidazolecarboxylate (R07405, EC 5.4.99.18). Catalysed by 5-(carboxyamino)imidazole ribonucleotide mutase: purE (RGT18_25350).
Step 8: 1-(5-Phospho-D-ribosyl)-5-amino-4-imidazolecarboxylate <=> 1-(5'-Phosphoribosyl)-5-amino-4-(N-succinocarboxamide)-imidazole. ATP + 1-(5-Phospho-D-ribosyl)-5-amino-4-imidazolecarboxylate + L-Aspartate <=> ADP + Orthophosphate + 1-(5'-Phosphoribosyl)-5-amino-4-(N-succinocarboxamide)-imidazole (R04591, EC 6.3.2.6). Catalysed by phosphoribosylaminoimidazole-succinocarboxamide synthase: RGT18_10880.
Step 9: 1-(5'-Phosphoribosyl)-5-amino-4-(N-succinocarboxamide)-imidazole <=> 1-(5'-Phosphoribosyl)-5-amino-4-imidazolecarboxamide. 1-(5'-Phosphoribosyl)-5-amino-4-(N-succinocarboxamide)-imidazole <=> Fumarate + 1-(5'-Phosphoribosyl)-5-amino-4-imidazolecarboxamide (R04559, EC 4.3.2.2). Catalysed by adenylosuccinate lyase: purB (RGT18_12020).
Step 10: 1-(5'-Phosphoribosyl)-5-amino-4-imidazolecarboxamide => 1-(5'-Phosphoribosyl)-5-formamido-4-imidazolecarboxamide. 10-Formyltetrahydrofolate + 1-(5'-Phosphoribosyl)-5-amino-4-imidazolecarboxamide <=> Tetrahydrofolate + 1-(5'-Phosphoribosyl)-5-formamido-4-imidazolecarboxamide (R04560, EC 2.1.2.3). Catalysed by phosphoribosylaminoimidazolecarboxamide formyltransferase / IMP cyclohydrolase: RGT18_25400.
Step 11: 1-(5'-Phosphoribosyl)-5-formamido-4-imidazolecarboxamide <=> IMP. IMP + H2O <=> 1-(5'-Phosphoribosyl)-5-formamido-4-imidazolecarboxamide (R01127, EC 3.5.4.10). Catalysed by phosphoribosylaminoimidazolecarboxamide formyltransferase / IMP cyclohydrolase: RGT18_25400; IMP cyclohydrolase: RGT18_25390.

Reaction sequence 2 (genes listed for only part of it)
Step 1: IMP => Xanthosine 5'-phosphate. IMP + NAD+ + H2O <=> Xanthosine 5'-phosphate + NADH + H+ (R01130, EC 1.1.1.205). Catalysed by IMP dehydrogenase: RGT18_12630.
Step 2: Xanthosine 5'-phosphate => GMP. ATP + Xanthosine 5'-phosphate + Ammonia <=> AMP + Diphosphate + GMP (R01230, EC 6.3.5.2). Catalysed by GMP synthase (glutamine-hydrolysing): guaA (RGT18_03520). Alternatively: ATP + Xanthosine 5'-phosphate + L-Glutamine + H2O <=> AMP + Diphosphate + GMP + L-Glutamate (R01231, EC 6.3.5.2). Catalysed by GMP synthase (glutamine-hydrolysing): guaA.
Step 3: GMP <=> GDP. ATP + GMP <=> ADP + GDP (R00332, EC 2.7.4.8). Catalysed by guanylate kinase: gmk (RGT18_12950).
Step 4: GDP <=> GTP. Reaction R00330. No gene is listed for this step.

Reaction sequence 3 (genes listed for only part of it)
Step 1: AMP => IMP. Reaction R00181. No gene is listed for this step.
Step 2: IMP => Inosine. IMP + H2O <=> Inosine + Orthophosphate (R01126, EC 3.1.3.5). Catalysed by 5'-nucleotidase / UDP-sugar diphosphatase: RGT18_13000.
Step 3: From the substrate of step 1: AMP => Adenosine. AMP + H2O <=> Adenosine + Orthophosphate (R00183, EC 3.1.3.5). Catalysed by 5'-nucleotidase / UDP-sugar diphosphatase: RGT18_13000.
Step 4: Adenosine => Inosine. Adenosine + H2O <=> Inosine + Ammonia (R01560, EC 3.5.4.4). Catalysed by adenosine deaminase: add (RGT18_03970).
Step 5: Inosine <=> Hypoxanthine. Inosine + Orthophosphate <=> Hypoxanthine + alpha-D-Ribose 1-phosphate (R01863, EC 2.4.2.1). Catalysed by purine-nucleoside phosphorylase: deoD (RGT18_05690).
Step 6: Hypoxanthine => Xanthine. Reaction R01768 or R01769. No gene is listed for this step.
Step 7: Xanthine => Urate. Reaction R02103 or R02107. No gene is listed for this step.

Reaction sequence 4 (genes listed for only part of it)
Step 1: IMP => N6-(1,2-Dicarboxyethyl)-AMP. GTP + IMP + L-Aspartate <=> GDP + Orthophosphate + N6-(1,2-Dicarboxyethyl)-AMP (R01135, EC 6.3.4.4). Catalysed by adenylosuccinate synthase: RGT18_12050.
Step 2: N6-(1,2-Dicarboxyethyl)-AMP => AMP. N6-(1,2-Dicarboxyethyl)-AMP <=> Fumarate + AMP (R01083, EC 4.3.2.2). Catalysed by adenylosuccinate lyase: purB.
Step 3: AMP <=> ADP. ATP + AMP <=> 2 ADP (R00127, EC 2.7.4.3). Catalysed by adenylate kinase: RGT18_24260.
Step 4: ADP <=> ATP. Reaction R00331. No gene is listed for this step.

Reaction sequence 5 (genes listed for only part of it)
Step 1: GMP => Guanosine. GMP + H2O <=> Guanosine + Orthophosphate (R01227, EC 3.1.3.5). Catalysed by 5'-nucleotidase / UDP-sugar diphosphatase: RGT18_13000.
Step 2: Guanosine <=> Guanine. Guanosine + Orthophosphate <=> Guanine + alpha-D-Ribose 1-phosphate (R02147, EC 2.4.2.1). Catalysed by purine-nucleoside phosphorylase: deoD.
Step 3: Guanine => Xanthine. Reaction R01676. No gene is listed for this step.
Step 4: Xanthine => Urate. Reaction R02103 or R02107. No gene is listed for this step.

Further reactions
D-Ribose 5-phosphate => 5-Phospho-alpha-D-ribose 1-diphosphate. ATP + D-Ribose 5-phosphate <=> AMP + 5-Phospho-alpha-D-ribose 1-diphosphate (R01049, EC 2.7.6.1). Catalysed by ribose-phosphate pyrophosphokinase: RGT18_00420.
1-(5'-Phosphoribosyl)-5-amino-4-imidazolecarboxamide <=> 5-Amino-4-imidazolecarboxyamide. 1-(5'-Phosphoribosyl)-5-amino-4-imidazolecarboxamide + Diphosphate <=> 5-Amino-4-imidazolecarboxyamide + 5-Phospho-alpha-D-ribose 1-diphosphate (R04378, EC 2.4.2.7). Catalysed by adenine phosphoribosyltransferase: RGT18_14700.
Hypoxanthine => IMP. IMP + Diphosphate <=> Hypoxanthine + 5-Phospho-alpha-D-ribose 1-diphosphate (R01132, EC 2.4.2.8). Catalysed by hypoxanthine phosphoribosyltransferase: hpt (RGT18_01810).
Adenine <=> Deoxyadenosine. Deoxyadenosine + Orthophosphate <=> Adenine + 2-Deoxy-D-ribose 1-phosphate (R02557, EC 2.4.2.1). Catalysed by purine-nucleoside phosphorylase: deoD.
dAMP <=> dADP. ATP + dAMP <=> ADP + dADP (R01547, EC 2.7.4.3). Catalysed by adenylate kinase: RGT18_24260.
dAMP <=> Deoxyadenosine. dAMP + H2O <=> Deoxyadenosine + Orthophosphate (R02088, EC 3.1.3.5). Catalysed by 5'-nucleotidase / UDP-sugar diphosphatase: RGT18_13000.
Deoxyadenosine => Deoxyinosine. Deoxyadenosine + H2O <=> Deoxyinosine + Ammonia (R02556, EC 3.5.4.4). Catalysed by adenosine deaminase: add.
Deoxyinosine <=> Hypoxanthine. Deoxyinosine + Orthophosphate <=> Hypoxanthine + 2-Deoxy-D-ribose 1-phosphate (R02748, EC 2.4.2.1). Catalysed by purine-nucleoside phosphorylase: deoD.
AMP <=> Adenine. AMP + Diphosphate <=> Adenine + 5-Phospho-alpha-D-ribose 1-diphosphate (R00190, EC 2.4.2.7). Catalysed by adenine phosphoribosyltransferase: RGT18_14700.
Adenosine <=> Adenine. Adenosine + Orthophosphate <=> Adenine + alpha-D-Ribose 1-phosphate (R01561, EC 2.4.2.1). Catalysed by purine-nucleoside phosphorylase: deoD.
Xanthine => Xanthosine 5'-phosphate. Xanthosine 5'-phosphate + Diphosphate <=> Xanthine + 5-Phospho-alpha-D-ribose 1-diphosphate (R02142, EC 2.4.2.22, 2.4.2.8). Catalysed by hypoxanthine phosphoribosyltransferase: hpt; xanthine phosphoribosyltransferase: RGT18_10360.
Xanthosine 5'-phosphate => Xanthosine. Xanthosine 5'-phosphate + H2O <=> Xanthosine + Orthophosphate (R02719, EC 3.1.3.5). Catalysed by 5'-nucleotidase / UDP-sugar diphosphatase: RGT18_13000.
Xanthosine <=> Xanthine. Xanthosine + Orthophosphate <=> Xanthine + alpha-D-Ribose 1-phosphate (R02297, EC 2.4.2.1). Catalysed by purine-nucleoside phosphorylase: deoD.
Carbamoyl phosphate => HCO3- + Ammonia. ATP + Ammonia + HCO3- <=> ADP + Carbamoyl phosphate + H2O (R00150, EC 2.7.2.2). Catalysed by carbamate kinase: arcC (RGT18_09140).
ADP => dADP. dADP + Thioredoxin disulfide + H2O <=> Thioredoxin + ADP (R02017, EC 1.17.4.1). Catalysed by ribonucleoside-diphosphate reductase alpha chain: RGT18_05770; ribonucleoside-diphosphate reductase beta chain: RGT18_05780.
3',5'-Cyclic AMP => AMP. 3',5'-Cyclic AMP + H2O <=> AMP (R00191, EC 3.1.4.53). Catalysed by 3',5'-cyclic-AMP phosphodiesterase: RGT18_16730.
ATP => dATP. ATP + Formate <=> dATP + CO2 + H2O (R11634, EC 1.1.98.6). Catalysed by ribonucleoside-triphosphate reductase (formate): nrdD (RGT18_09270), RGT18_23670.
GMP => IMP. IMP + Ammonia + NADP+ <=> GMP + NADPH + H+ (R01134, EC 1.7.1.7). Catalysed by GMP reductase: guaC (RGT18_04950).
Guanine => GMP. GMP + Diphosphate <=> Guanine + 5-Phospho-alpha-D-ribose 1-diphosphate (R01229, EC 2.4.2.22, 2.4.2.8). Catalysed by hypoxanthine phosphoribosyltransferase: hpt; xanthine phosphoribosyltransferase: RGT18_10360.
GDP => dGDP. dGDP + Thioredoxin disulfide + H2O <=> GDP + Thioredoxin (R02019, EC 1.17.4.1). Catalysed by ribonucleoside-diphosphate reductase alpha chain: RGT18_05770; ribonucleoside-diphosphate reductase beta chain: RGT18_05780.
dGTP => dGMP. dGTP + H2O <=> dGMP + Diphosphate (R01855, EC 3.6.1.-). Catalysed by XTP/dITP diphosphohydrolase: RGT18_13480.
dGMP <=> Deoxyguanosine. dGMP + H2O <=> Deoxyguanosine + Orthophosphate (R01968, EC 3.1.3.5). Catalysed by 5'-nucleotidase / UDP-sugar diphosphatase: RGT18_13000.
dGMP <=> dGDP. ATP + dGMP <=> ADP + dGDP (R02090, EC 2.7.4.8). Catalysed by guanylate kinase: gmk.
N6-Succino-2-amino-2'-deoxyadenylate => dZMP. N6-Succino-2-amino-2'-deoxyadenylate <=> dZMP + Fumarate (R12851, EC 4.3.2.2). Catalysed by adenylosuccinate lyase: purB.
dZMP => dZDP. dZMP + ATP <=> dZDP + ADP (R12852, EC 2.7.4.8). Catalysed by guanylate kinase: gmk.
Deoxyguanosine <=> Guanine. Deoxyguanosine + Orthophosphate <=> Guanine + 2-Deoxy-D-ribose 1-phosphate (R01969, EC 2.4.2.1). Catalysed by purine-nucleoside phosphorylase: deoD.
GTP => Guanosine 3'-diphosphate 5'-triphosphate. ATP + GTP <=> AMP + Guanosine 3'-diphosphate 5'-triphosphate (R00429, EC 2.7.6.5). Catalysed by GTP diphosphokinase / guanosine-3',5'-bis(diphosphate) 3'-diphosphatase: RGT18_14690.
Guanosine 3',5'-bis(diphosphate) <=> GDP. Guanosine 3',5'-bis(diphosphate) + H2O <=> GDP + Diphosphate (R00336, EC 3.1.7.2). Catalysed by GTP diphosphokinase / guanosine-3',5'-bis(diphosphate) 3'-diphosphatase: RGT18_14690.
GTP => dGTP. GTP + Formate <=> dGTP + CO2 + H2O (R11633, EC 1.1.98.6). Catalysed by ribonucleoside-triphosphate reductase (formate): nrdD, RGT18_23670.
ITP => IMP. ITP + H2O <=> IMP + Diphosphate (R00720, EC 3.6.1.66). Catalysed by XTP/dITP diphosphohydrolase: RGT18_13480.
ADP-ribose => D-Ribose 5-phosphate. ADP-ribose + H2O <=> AMP + D-Ribose 5-phosphate (R01054, EC 3.6.1.13, 3.6.1.-). Catalysed by ADP-ribose diphosphatase: RGT18_25760.
alpha-D-Ribose 1-phosphate <=> D-Ribose 5-phosphate (R01057, EC 5.4.2.2, 5.4.2.7). Catalysed by phosphoglucomutase: RGT18_12200, RGT18_21890; phosphopentomutase: RGT18_14480.
XTP => Xanthosine 5'-phosphate. XTP + H2O <=> Xanthosine 5'-phosphate + Diphosphate (R02720, EC 3.6.1.66). Catalysed by XTP/dITP diphosphohydrolase: RGT18_13480.
dITP => 2'-Deoxyinosine 5'-phosphate. dITP + H2O <=> 2'-Deoxyinosine 5'-phosphate + Diphosphate (R03531, EC 3.6.1.66). Catalysed by XTP/dITP diphosphohydrolase: RGT18_13480.
2',3'-Cyclic AMP => 3'-AMP. 2',3'-Cyclic AMP + H2O <=> 3'-AMP (R03537, EC 3.1.4.16). Catalysed by 2',3'-cyclic-nucleotide 2'-phosphodiesterase / 3'-nucleotidase: RGT18_25820; 2',3'-cyclic-nucleotide 2'-phosphodiesterase: ymdB (RGT18_18350).
3'-AMP => Adenosine. 3'-AMP + H2O <=> Adenosine + Orthophosphate (R01562, EC 3.1.3.6). Catalysed by 2',3'-cyclic-nucleotide 2'-phosphodiesterase / 3'-nucleotidase: RGT18_25820.
2',3'-Cyclic GMP => Guanosine 3'-phosphate. 2',3'-Cyclic GMP + H2O <=> Guanosine 3'-phosphate (R05135, EC 3.1.4.16). Catalysed by 2',3'-cyclic-nucleotide 2'-phosphodiesterase / 3'-nucleotidase: RGT18_25820; 2',3'-cyclic-nucleotide 2'-phosphodiesterase: ymdB.
Guanosine 3'-phosphate => Guanosine. Guanosine 3'-phosphate + H2O <=> Guanosine + Orthophosphate (R02148, EC 3.1.3.6). Catalysed by 2',3'-cyclic-nucleotide 2'-phosphodiesterase / 3'-nucleotidase: RGT18_25820.

Name of this pathway: Purine metabolism - Solobacterium moorei
KEGG pathway smoe00230
Class: Metabolism > Nucleotide metabolism

Modules complete in this genome
PRPP biosynthesis, ribose-5P => PRPP (M00005)
